A KEGG organism pathway
Organism: Gluconobacter frateurii (Prokaryotes > Bacteria > Alphaproteobacteria > Gluconobacter)
Genes are placed on KEGG's reference pathway by orthology. The organism may not use every step.

[Reaction sequence 1]
(1) 5-Phospho-alpha-D-ribose 1-diphosphate + L-Glutamine => 5-Phosphoribosylamine. 5-Phosphoribosylamine + Diphosphate + L-Glutamate <=> L-Glutamine + 5-Phospho-alpha-D-ribose 1-diphosphate + H2O (R01072, EC 2.4.2.14). Catalysed by amidophosphoribosyltransferase: purF (MKW11_08425).
(2) 5-Phosphoribosylamine => 5'-Phosphoribosylglycinamide. ATP + 5-Phosphoribosylamine + Glycine <=> ADP + Orthophosphate + 5'-Phosphoribosylglycinamide (R04144, EC 6.3.4.13). Catalysed by phosphoribosylamine---glycine ligase: purD (MKW11_09380).
(3) 5'-Phosphoribosylglycinamide => 5'-Phosphoribosyl-N-formylglycinamide. 10-Formyltetrahydrofolate + 5'-Phosphoribosylglycinamide <=> Tetrahydrofolate + 5'-Phosphoribosyl-N-formylglycinamide (R04325, EC 2.1.2.2). Catalysed by phosphoribosylglycinamide formyltransferase 1: purN (MKW11_10025).
(4) 5'-Phosphoribosyl-N-formylglycinamide => 2-(Formamido)-N1-(5'-phosphoribosyl)acetamidine. ATP + 5'-Phosphoribosyl-N-formylglycinamide + L-Glutamine + H2O <=> ADP + Orthophosphate + 2-(Formamido)-N1-(5'-phosphoribosyl)acetamidine + L-Glutamate (R04463, EC 6.3.5.3). Catalysed by phosphoribosylformylglycinamidine synthase subunit PurS: purS (MKW11_14470); phosphoribosylformylglycinamidine synthase subunit PurQ / glutaminase: purQ (MKW11_14480); phosphoribosylformylglycinamidine synthase subunit PurL: purL (MKW11_14485).
(5) 2-(Formamido)-N1-(5'-phosphoribosyl)acetamidine => Aminoimidazole ribotide. ATP + 2-(Formamido)-N1-(5'-phosphoribosyl)acetamidine <=> ADP + Orthophosphate + Aminoimidazole ribotide (R04208, EC 6.3.3.1). Catalysed by phosphoribosylformylglycinamidine cyclo-ligase: purM (MKW11_10030).
(6) Aminoimidazole ribotide => 5-Carboxyamino-1-(5-phospho-D-ribosyl)imidazole. ATP + Aminoimidazole ribotide + HCO3- <=> ADP + Orthophosphate + 5-Carboxyamino-1-(5-phospho-D-ribosyl)imidazole (R07404, EC 6.3.4.18). Catalysed by 5-(carboxyamino)imidazole ribonucleotide synthase: MKW11_15030.
(7) 5-Carboxyamino-1-(5-phospho-D-ribosyl)imidazole <=> 1-(5-Phospho-D-ribosyl)-5-amino-4-imidazolecarboxylate (R07405, EC 5.4.99.18). Catalysed by 5-(carboxyamino)imidazole ribonucleotide mutase: purE (MKW11_15035).
(8) 1-(5-Phospho-D-ribosyl)-5-amino-4-imidazolecarboxylate <=> 1-(5'-Phosphoribosyl)-5-amino-4-(N-succinocarboxamide)-imidazole. ATP + 1-(5-Phospho-D-ribosyl)-5-amino-4-imidazolecarboxylate + L-Aspartate <=> ADP + Orthophosphate + 1-(5'-Phosphoribosyl)-5-amino-4-(N-succinocarboxamide)-imidazole (R04591, EC 6.3.2.6). Catalysed by phosphoribosylaminoimidazole-succinocarboxamide synthase: MKW11_14465.
(9) 1-(5'-Phosphoribosyl)-5-amino-4-(N-succinocarboxamide)-imidazole <=> 1-(5'-Phosphoribosyl)-5-amino-4-imidazolecarboxamide. 1-(5'-Phosphoribosyl)-5-amino-4-(N-succinocarboxamide)-imidazole <=> Fumarate + 1-(5'-Phosphoribosyl)-5-amino-4-imidazolecarboxamide (R04559, EC 4.3.2.2). Catalysed by adenylosuccinate lyase: purB (MKW11_14460).
(10) 1-(5'-Phosphoribosyl)-5-amino-4-imidazolecarboxamide => 1-(5'-Phosphoribosyl)-5-formamido-4-imidazolecarboxamide. 10-Formyltetrahydrofolate + 1-(5'-Phosphoribosyl)-5-amino-4-imidazolecarboxamide <=> Tetrahydrofolate + 1-(5'-Phosphoribosyl)-5-formamido-4-imidazolecarboxamide (R04560, EC 2.1.2.3). Catalysed by phosphoribosylaminoimidazolecarboxamide formyltransferase / IMP cyclohydrolase: purH (MKW11_02290).
(11) 1-(5'-Phosphoribosyl)-5-formamido-4-imidazolecarboxamide <=> IMP. IMP + H2O <=> 1-(5'-Phosphoribosyl)-5-formamido-4-imidazolecarboxamide (R01127, EC 3.5.4.10). Catalysed by phosphoribosylaminoimidazolecarboxamide formyltransferase / IMP cyclohydrolase: purH.

[Reaction sequence 2]
(1) IMP => Xanthosine 5'-phosphate. IMP + NAD+ + H2O <=> Xanthosine 5'-phosphate + NADH + H+ (R01130, EC 1.1.1.205). Catalysed by IMP dehydrogenase: guaB (MKW11_14285).
(2) Xanthosine 5'-phosphate => GMP. ATP + Xanthosine 5'-phosphate + Ammonia <=> AMP + Diphosphate + GMP (R01230, EC 6.3.5.2). Catalysed by GMP synthase (glutamine-hydrolysing): guaA (MKW11_10105). Alternatively: ATP + Xanthosine 5'-phosphate + L-Glutamine + H2O <=> AMP + Diphosphate + GMP + L-Glutamate (R01231, EC 6.3.5.2). Catalysed by GMP synthase (glutamine-hydrolysing): guaA.
(3) GMP <=> GDP. ATP + GMP <=> ADP + GDP (R00332, EC 2.7.4.8). Catalysed by guanylate kinase: gmk (MKW11_05325).
(4) GDP <=> GTP. ATP + GDP <=> ADP + GTP (R00330, EC 2.7.4.6). Catalysed by nucleoside-diphosphate kinase: ndk (MKW11_10010).

[Reaction sequence 3]
(1) IMP => N6-(1,2-Dicarboxyethyl)-AMP. GTP + IMP + L-Aspartate <=> GDP + Orthophosphate + N6-(1,2-Dicarboxyethyl)-AMP (R01135, EC 6.3.4.4). Catalysed by adenylosuccinate synthase: MKW11_02860.
(2) N6-(1,2-Dicarboxyethyl)-AMP => AMP. N6-(1,2-Dicarboxyethyl)-AMP <=> Fumarate + AMP (R01083, EC 4.3.2.2). Catalysed by adenylosuccinate lyase: purB.
(3) AMP <=> ADP. ATP + AMP <=> 2 ADP (R00127, EC 2.7.4.3). Catalysed by adenylate kinase: MKW11_01945.
(4) ADP <=> ATP. ATP + NDP <=> ADP + Nucleoside triphosphate (R00331, EC 2.7.4.6). Catalysed by nucleoside-diphosphate kinase: ndk.

[Reaction sequence 4]
(1) ADP => dADP. dADP + Thioredoxin disulfide + H2O <=> Thioredoxin + ADP (R02017, EC 1.17.4.1). Catalysed by ribonucleoside-diphosphate reductase alpha chain: MKW11_06000, MKW11_10310; ribonucleoside-diphosphate reductase beta chain: MKW11_10320.
(2) dADP <=> dATP. ATP + dADP <=> ADP + dATP (R01137, EC 2.7.4.6). Catalysed by nucleoside-diphosphate kinase: ndk.
(3) New starting compound: GDP => dGDP. dGDP + Thioredoxin disulfide + H2O <=> GDP + Thioredoxin (R02019, EC 1.17.4.1). Catalysed by ribonucleoside-diphosphate reductase alpha chain: MKW11_06000, MKW11_10310; ribonucleoside-diphosphate reductase beta chain: MKW11_10320.
(4) dGDP <=> dGTP. ATP + dGDP <=> ADP + dGTP (R01857, EC 2.7.4.6). Catalysed by nucleoside-diphosphate kinase: ndk.
(5) New starting compound: CDP => dCDP. dCDP + Thioredoxin disulfide + H2O <=> Thioredoxin + CDP (R02024, EC 1.17.4.1). Catalysed by ribonucleoside-diphosphate reductase alpha chain: MKW11_06000, MKW11_10310; ribonucleoside-diphosphate reductase beta chain: MKW11_10320.
(6) dCDP => dCTP. ATP + dCDP <=> ADP + dCTP (R02326, EC 2.7.4.6). Catalysed by nucleoside-diphosphate kinase: ndk.
(7) New starting compound: UDP => dUDP. dUDP + Thioredoxin disulfide + H2O <=> Thioredoxin + UDP (R02018, EC 1.17.4.1). Catalysed by ribonucleoside-diphosphate reductase alpha chain: MKW11_06000, MKW11_10310; ribonucleoside-diphosphate reductase beta chain: MKW11_10320.
(8) dUDP => dUTP. ATP + dUDP <=> ADP + dUTP (R02331, EC 2.7.4.6). Catalysed by nucleoside-diphosphate kinase: ndk.

[Reaction sequence 5 (genes listed for only part of it)]
(1) Xanthine => Urate. Xanthine + NAD+ + H2O <=> Urate + NADH + H+ (R02103, EC 1.17.1.4). Catalysed by xanthine dehydrogenase YagR molybdenum-binding subunit: MKW11_11020; xanthine dehydrogenase YagS FAD-binding subunit: MKW11_11025; xanthine dehydrogenase small subunit: xdhA (MKW11_07125); xanthine dehydrogenase large subunit: xdhB (MKW11_07130); xanthine dehydrogenase YagT iron-sulfur-binding subunit: MKW11_11030.
(2) Urate => 5-Hydroxyisourate. Urate + NADH + H+ + Oxygen <=> 5-Hydroxyisourate + NAD+ + H2O (R09514, EC 1.14.13.113). Catalysed by FAD-dependent urate hydroxylase: MKW11_04890.
(3) 5-Hydroxyisourate => 5-Hydroxy-2-oxo-4-ureido-2,5-dihydro-1H-imidazole-5-carboxylate. 5-Hydroxyisourate + H2O <=> 5-Hydroxy-2-oxo-4-ureido-2,5-dihydro-1H-imidazole-5-carboxylate (R06601, EC 3.5.2.17). Catalysed by 5-hydroxyisourate hydrolase: uraH (MKW11_04875).
(4) 5-Hydroxy-2-oxo-4-ureido-2,5-dihydro-1H-imidazole-5-carboxylate => (S)-Allantoin. 5-Hydroxy-2-oxo-4-ureido-2,5-dihydro-1H-imidazole-5-carboxylate <=> (S)-Allantoin + CO2 (R06604, EC 4.1.1.97). Catalysed by 2-oxo-4-hydroxy-4-carboxy-5-ureidoimidazoline decarboxylase: uraD (MKW11_04880).
(5) (S)-Allantoin <=> Allantoate. (S)-Allantoin + H2O <=> Allantoate (R02425, EC 3.5.2.5). Catalysed by allantoinase: puuE (MKW11_04885).
(6) Allantoate <=> Urea. Reaction R02422. No gene is listed for this step.

[Reaction sequence 6 (genes listed for only part of it)]
(1) AMP => IMP. Reaction R00181. No gene is listed for this step.
(2) IMP => Inosine. Reaction R01126. No gene is listed for this step.
(3) From the substrate of step 1: AMP => Adenosine. Reaction R00183. No gene is listed for this step.
(4) Adenosine => Inosine. Adenosine + H2O <=> Inosine + Ammonia (R01560, EC 3.5.4.4). Catalysed by adenosine deaminase: MKW11_02930; purine-nucleoside/S-methyl-5'-thioadenosine phosphorylase / adenosine deaminase: pgeF (MKW11_06125).
(5) Inosine <=> Hypoxanthine. Inosine + Orthophosphate <=> Hypoxanthine + alpha-D-Ribose 1-phosphate (R01863, EC 2.4.2.1). Catalysed by purine-nucleoside/S-methyl-5'-thioadenosine phosphorylase / adenosine deaminase: pgeF.
(6) Hypoxanthine => Xanthine. Hypoxanthine + NAD+ + H2O <=> Xanthine + NADH + H+ (R01768, EC 1.17.1.4). Catalysed by xanthine dehydrogenase YagR molybdenum-binding subunit: MKW11_11020; xanthine dehydrogenase YagS FAD-binding subunit: MKW11_11025; xanthine dehydrogenase small subunit: xdhA; xanthine dehydrogenase large subunit: xdhB; xanthine dehydrogenase YagT iron-sulfur-binding subunit: MKW11_11030.
(7) Xanthine => Urate. Reaction R02103 (MKW11_11020, MKW11_11025, xdhA, xdhB, MKW11_11030), as in step 1 of reaction sequence 5.

[Reaction sequence 7 (genes listed for only part of it)]
(1) GMP => Guanosine. Reaction R01227. No gene is listed for this step.
(2) Guanosine <=> Guanine. Guanosine + Orthophosphate <=> Guanine + alpha-D-Ribose 1-phosphate (R02147, EC 2.4.2.1). Catalysed by purine-nucleoside/S-methyl-5'-thioadenosine phosphorylase / adenosine deaminase: pgeF.
(3) Guanine => Xanthine. Guanine + H2O <=> Xanthine + Ammonia (R01676, EC 3.5.4.3). Catalysed by guanine deaminase: guaD (MKW11_04865), MKW11_13385.
(4) Xanthine => Urate. Reaction R02103 (MKW11_11020, MKW11_11025, xdhA, xdhB, MKW11_11030), as in step 1 of reaction sequence 5.

[Further reactions]
* D-Ribose 5-phosphate => 5-Phospho-alpha-D-ribose 1-diphosphate. ATP + D-Ribose 5-phosphate <=> AMP + 5-Phospho-alpha-D-ribose 1-diphosphate (R01049, EC 2.7.6.1). Catalysed by ribose-phosphate pyrophosphokinase: MKW11_05180.
* 1-(5'-Phosphoribosyl)-5-amino-4-imidazolecarboxamide <=> 5-Amino-4-imidazolecarboxyamide. 1-(5'-Phosphoribosyl)-5-amino-4-imidazolecarboxamide + Diphosphate <=> 5-Amino-4-imidazolecarboxyamide + 5-Phospho-alpha-D-ribose 1-diphosphate (R04378, EC 2.4.2.7). Catalysed by adenine phosphoribosyltransferase: MKW11_04495.
* Adenine => Hypoxanthine. Adenine + H2O <=> Hypoxanthine + Ammonia (R01244, EC 3.5.4.2). Catalysed by adenine deaminase: MKW11_07800, ade (MKW11_08840), MKW11_14085; adenine deaminase: add (MKW11_03540), add (MKW11_07575).
* dAMP <=> dADP. ATP + dAMP <=> ADP + dADP (R01547, EC 2.7.4.3). Catalysed by adenylate kinase: MKW11_01945.
* Deoxyadenosine => Deoxyinosine. Deoxyadenosine + H2O <=> Deoxyinosine + Ammonia (R02556, EC 3.5.4.4). Catalysed by adenosine deaminase: MKW11_02930.
* AMP <=> Adenine. AMP + Diphosphate <=> Adenine + 5-Phospho-alpha-D-ribose 1-diphosphate (R00190, EC 2.4.2.7). Catalysed by adenine phosphoribosyltransferase: MKW11_04495.
* Adenosine <=> Adenine. Adenosine + Orthophosphate <=> Adenine + alpha-D-Ribose 1-phosphate (R01561, EC 2.4.2.1). Catalysed by purine-nucleoside/S-methyl-5'-thioadenosine phosphorylase / adenosine deaminase: pgeF.
* Xanthine => Xanthosine 5'-phosphate. Xanthosine 5'-phosphate + Diphosphate <=> Xanthine + 5-Phospho-alpha-D-ribose 1-diphosphate (R02142, EC 2.4.2.22). Catalysed by xanthine phosphoribosyltransferase: gpt (MKW11_00930).
* Allantoate => (S)-Ureidoglycine. Allantoate + H2O <=> (S)-Ureidoglycine + Ammonia + CO2 (R02423, EC 3.5.3.9). Catalysed by allantoate deiminase: MKW11_06855.
* Oxamate => Oxalate + Ammonia. Oxamate + H2O <=> Oxalate + Ammonia (R11617, EC 3.5.1.126). Catalysed by oxamate amidohydrolase: MKW11_06845.
* (S)-Ureidoglycine => Glycine + Oxalureate. (S)-Ureidoglycine + Glyoxylate <=> Glycine + Oxalureate (R10908, EC 2.6.1.112). Catalysed by (S)-ureidoglycine---glyoxylate transaminase: MKW11_06860.
* ATP => AMP. ATP + H2O <=> AMP + Diphosphate (R00087, EC 3.6.1.9). Catalysed by nucleoside triphosphate diphosphatase: mazG (MKW11_02885).
* ATP => 3',5'-Cyclic AMP. ATP <=> 3',5'-Cyclic AMP + Diphosphate (R00089, EC 4.6.1.1). Catalysed by adenylate cyclase: MKW11_10475.
* 3',5'-Cyclic AMP => AMP. 3',5'-Cyclic AMP + H2O <=> AMP (R00191, EC 3.1.4.17). Catalysed by 3',5'-cyclic-nucleotide phosphodiesterase: MKW11_05910.
* Guanine => GMP. GMP + Diphosphate <=> Guanine + 5-Phospho-alpha-D-ribose 1-diphosphate (R01229, EC 2.4.2.22). Catalysed by xanthine phosphoribosyltransferase: gpt.
* dGTP => dGMP. dGTP + H2O <=> dGMP + Diphosphate (R01855, EC 3.6.1.-). Catalysed by XTP/dITP diphosphohydrolase: rdgB (MKW11_06700).
* dGMP <=> dGDP. ATP + dGMP <=> ADP + dGDP (R02090, EC 2.7.4.8). Catalysed by guanylate kinase: gmk.
* N6-Succino-2-amino-2'-deoxyadenylate => dZMP. N6-Succino-2-amino-2'-deoxyadenylate <=> dZMP + Fumarate (R12851, EC 4.3.2.2). Catalysed by adenylosuccinate lyase: purB.
* dZMP => dZDP. dZMP + ATP <=> dZDP + ADP (R12852, EC 2.7.4.8). Catalysed by guanylate kinase: gmk.
* dZDP => dZTP. dZDP + ATP <=> dZTP + ADP (R12853, EC 2.7.4.6). Catalysed by nucleoside-diphosphate kinase: ndk.
* dGTP => Deoxyguanosine. dGTP + H2O <=> Deoxyguanosine + Triphosphate (R01856, EC 3.1.5.1). Catalysed by dGTPase: MKW11_09535.
* GTP => GMP. GTP + H2O <=> GMP + Diphosphate (R00426, EC 3.6.1.9). Catalysed by nucleoside triphosphate diphosphatase: mazG.
* GTP => Guanosine 3'-diphosphate 5'-triphosphate. ATP + GTP <=> AMP + Guanosine 3'-diphosphate 5'-triphosphate (R00429, EC 2.7.6.5). Catalysed by GTP diphosphokinase / guanosine-3',5'-bis(diphosphate) 3'-diphosphatase: MKW11_09065.
* Guanosine 3'-diphosphate 5'-triphosphate <=> Guanosine 3',5'-bis(diphosphate). Guanosine 3'-diphosphate 5'-triphosphate + H2O <=> Guanosine 3',5'-bis(diphosphate) + Orthophosphate (R03409, EC 3.6.1.11, 3.6.1.40). Catalysed by exopolyphosphatase / guanosine-5'-triphosphate,3'-diphosphate pyrophosphatase: MKW11_10045, MKW11_14275.
* Guanosine 3',5'-bis(diphosphate) <=> GDP. Guanosine 3',5'-bis(diphosphate) + H2O <=> GDP + Diphosphate (R00336, EC 3.1.7.2). Catalysed by GTP diphosphokinase / guanosine-3',5'-bis(diphosphate) 3'-diphosphatase: MKW11_09065.
* GTP => 3',5'-Cyclic GMP. GTP <=> 3',5'-Cyclic GMP + Diphosphate (R00434, EC 4.6.1.1). Catalysed by adenylate cyclase: MKW11_10475.
* 3',5'-Cyclic GMP => GMP. 3',5'-Cyclic GMP + H2O <=> GMP (R01234, EC 3.1.4.17). Catalysed by 3',5'-cyclic-nucleotide phosphodiesterase: MKW11_05910.
* IDP <=> ITP. ATP + IDP <=> ADP + ITP (R00722, EC 2.7.4.6). Catalysed by nucleoside-diphosphate kinase: ndk.
* ITP => IMP. ITP + H2O <=> IMP + Diphosphate (R00720, EC 3.6.1.66). Catalysed by XTP/dITP diphosphohydrolase: rdgB; nucleoside triphosphate diphosphatase: mazG.
* alpha-D-Ribose 1-phosphate <=> D-Ribose 5-phosphate (R01057, EC 5.4.2.2). Catalysed by phosphoglucomutase: pgm (MKW11_04285).
* XTP => Xanthosine 5'-phosphate. XTP + H2O <=> Xanthosine 5'-phosphate + Diphosphate (R02720, EC 3.6.1.66). Catalysed by XTP/dITP diphosphohydrolase: rdgB.
* dIDP <=> dITP. ATP + dIDP <=> ADP + dITP (R03530, EC 2.7.4.6). Catalysed by nucleoside-diphosphate kinase: ndk.
* dITP => 2'-Deoxyinosine 5'-phosphate. dITP + H2O <=> 2'-Deoxyinosine 5'-phosphate + Diphosphate (R03531, EC 3.6.1.66). Catalysed by XTP/dITP diphosphohydrolase: rdgB.
* 2',3'-Cyclic AMP => 3'-AMP. 2',3'-Cyclic AMP + H2O <=> 3'-AMP (R03537, EC 3.1.4.16). Catalysed by 2',3'-cyclic-nucleotide 2'-phosphodiesterase: MKW11_01235.
* 2',3'-Cyclic GMP => Guanosine 3'-phosphate. 2',3'-Cyclic GMP + H2O <=> Guanosine 3'-phosphate (R05135, EC 3.1.4.16). Catalysed by 2',3'-cyclic-nucleotide 2'-phosphodiesterase: MKW11_01235.
* Sulfate => Adenylyl sulfate. ATP + Sulfate <=> Diphosphate + Adenylyl sulfate (R00529, EC 2.7.7.4). Catalysed by bifunctional enzyme CysN/CysC: cysC (MKW11_04995); sulfate adenylyltransferase subunit 2: MKW11_05000.
* Adenylyl sulfate => 3'-Phosphoadenylyl sulfate. ATP + Adenylyl sulfate <=> ADP + 3'-Phosphoadenylyl sulfate (R00509, EC 2.7.1.25). Catalysed by bifunctional enzyme CysN/CysC: cysC.

Name of this pathway: Purine metabolism - Gluconobacter frateurii
KEGG pathway gfa00230
Class: Metabolism > Nucleotide metabolism

[Modules complete in this genome]
* De novo purine biosynthesis, PRPP + glutamine => IMP (M00048)
* Adenine ribonucleotide biosynthesis, IMP => ADP,ATP (M00049)
* Guanine ribonucleotide biosynthesis, IMP => GDP,GTP (M00050)
* Deoxyribonucleotide biosynthesis, ADP/GDP/CDP/UDP => dATP/dGTP/dCTP/dUTP (M00053)
* PRPP biosynthesis, ribose-5P => PRPP (M00005)
